Organism: Channa argus. Proteins placed by automatic annotation (unreviewed entries).

Member: hexokinase (EC 2.7.1.1); glucokinase (EC 2.7.1.2). Genes: EXN66_Car001997 (A0A6G1P7T7), EXN66_Car003728 (A0A6G1PDF3)
  D-glucose + ATP = D-glucose 6-phosphate + ADP + H(+) [RHEA:17825]
  a D-hexose + ATP = a D-hexose 6-phosphate + ADP + H(+) [RHEA:22740]
Member: hexokinase (EC 2.7.1.1); glucokinase (EC 2.7.1.2). Genes: EXN66_Car011817 (A0A6G1Q0L1)
  D-glucose + ATP = D-glucose 6-phosphate + ADP + H(+) [RHEA:17825]
  a D-hexose + ATP = a D-hexose 6-phosphate + ADP + H(+) [RHEA:22740]
  D-fructose + ATP = D-fructose 6-phosphate + ADP + H(+) [RHEA:16125]
Member: hexokinase (EC 2.7.1.1); glucokinase (EC 2.7.1.2). Genes: EXN66_Car011232 (A0A6G1Q007)
  D-glucose + ATP = D-glucose 6-phosphate + ADP + H(+) [RHEA:17825]
  a D-hexose + ATP = a D-hexose 6-phosphate + ADP + H(+) [RHEA:22740]
  D-fructose + ATP = D-fructose 6-phosphate + ADP + H(+) [RHEA:16125]
  D-mannose + ATP = D-mannose 6-phosphate + ADP + H(+) [RHEA:11028]

Pathway: hexose metabolism (carbohydrate metabolism) in Channa argus.
